One subsystem of EMBL GEMs Azospirillum thiophilum BV S, a genome-scale metabolic model of Azospirillum thiophilum BV S: 4 reactions and 5 genes.
The model file names no subsystems; reactions are grouped by the subsystem or pathway that their identifiers have in BiGG, VMH, KEGG or MetaCyc, so a group may be only a fragment of its pathway.

1. Nicotinate-mononucleotide adenylyltransferase, EC 6.3.5.1
   ATP + Deamino-NAD+ + L-Glutamine + H2O => AMP + L-Glutamate + H+ + NAD+ + Diphosphate  (cytosol)
   Genes: WP_045580858.1 or WP_045584474.1 or WP_045586143.1

2. Nicotinamide ribonucleotide phosphohydrolase, EC 3.1.3.5
   H2O + NMN => Phosphate + N Ribosylnicotinamide C11H15N2O5  (cytosol)
   Genes: WP_045585673.1 or WP_052710106.1

3. Nicotinate D-ribonucleotide synthase (ATP), EC 2.7.1.173
   ATP + Nicotinate D-ribonucleoside => ADP + H+ + Nicotinate D-ribonucleotide  (cytosol)
   Genes: WP_045585673.1

4. 5'-nucleotidase, EC 3.1.3.5
   H2O + Nicotinate D-ribonucleotide => Phosphate + Nicotinate D-ribonucleoside  (cytosol)
   Genes: WP_052710106.1

Subsystem: NAD Metabolism